Carbon fixation pathways in prokaryotes - Shewanella rhizosphaerae
KEGG pathway srhs00720
Organism: Shewanella rhizosphaerae (Prokaryotes > Bacteria > other Gammaproteobacteria > Shewanella)
Genes are placed on KEGG's reference pathway by orthology. The organism may not use every step.
Class: Metabolism > Energy metabolism

Carbon fixation is an important pathway for autotrophs living in various environments. Plants and cyanobacteria fix CO2 as organic compounds using solar energy mainly by the reductive pentose phosphate cycle (also called Calvin cycle, Calvin-Benson cycle, or Calvin-Benson-Bassham cycle). There are, at least, five additional carbon fixation pathways known to exist in autotrophic bacteria and archaea, which differ in reducing compounds, energy source, and oxygen sensitivity of enzymes. (i) The reductive citric acid cycle (Arnon-Buchanan cycle) is found in microaerophiles and anaerobes, such as green sulfur bacteria. In one complete turn of this cycle, four molecules of CO2 are fixed by the enzymes that are sensitive to oxygen, resulting in the production of one molecule of oxaloacetate, which is itself an intermediate of the cycle. (ii) The reductive acetyl-CoA pathway (Wood-Ljungdahl pathway) is found in strictly anaerobic bacteria and archaea (Proteobacteria, Planctomycetes, Spirochaetes, and Euryarchaeota), some of which are methane-forming. A bifunctional enzyme, carbon monoxide dehydrogenase/acetyl-CoA synthase, catalyzes the reactions from CO2 to CO and from CO2 to a methyl group, and then to generate acetyl-CoA. (iii) The 3-hydroxypropionate bicycle is found in some green non-sulphur bacteria of the family Chloroflexaceae. In one complete turn of this bicycle, three molecules of bicarbonate are converted into one molecule of pyruvate. In addition, this bicycle provides the secondary benefit of useful intermediates for biosynthesis: acetyl-CoA, glyoxylate, and succinyl-CoA. (iv) The hydroxypropionate-hydroxybutyrate cycle is found in aerobic Crenarchaeota, Acidianus, Metallosphaera, and Sulfolobales. Some of the intermediates and the carboxylation reactions are the same as in the 3-hydroxypropionate bicycle. One complete turn of this cycle generates two molecules of acetyl-CoA, one of which is reutilized in the the cycle and the other is removed for cell material biosynthesis. (v) The dicarboxylate-hydroxybutyrate cycle was named after its intermediates: succinate (a kind of dicarboxylate) and hydroxybutyrate. This cycle has been found only in Ignicoccus hospitals, a strictly anaerobic hyperthermophilic archaea. Recent genome study suggests that this cycle may exist in Desulfurococcales (to which Ignicoccus belongs) and Thermoproteales (a taxon close to the origin of archaea). The first half of the cycle, from acetyl-CoA to succinate-CoA, corresponds to the reductive citric acid cycle and the latter half of the cycle, from succinate-CoA to two molecules of acetyl-CoA, corresponds to the hydroxypropionate-hydroxybutyrate cycle.

## Phosphate acetyltransferase-acetate kinase pathway, acetyl-CoA => acetate (module M00579, complete in this genome)
1) Acetyl-CoA <=> Acetyl phosphate. Acetyl-CoA + Orthophosphate <=> CoA + Acetyl phosphate (R00230, EC 2.3.1.8). Catalysed by phosphate acetyltransferase: pta (K0I63_12420).
2) Acetyl phosphate <=> Acetate. ATP + Acetate <=> ADP + Acetyl phosphate (R00315, EC 2.7.2.1). Catalysed by acetate kinase: ackA (K0I63_12415).

## Reductive citrate cycle (Arnon-Buchanan cycle) (module M00173, partly present)
1) Acetyl-CoA => Pyruvate. Reaction R01196 or R10866. No gene is listed for this step.
2) Pyruvate => Phosphoenolpyruvate. ATP + Pyruvate + H2O <=> AMP + Phosphoenolpyruvate + Orthophosphate (R00199, EC 2.7.9.2). Catalysed by pyruvate, water dikinase: ppsA (K0I63_07940).
3) Phosphoenolpyruvate => Oxaloacetate. Orthophosphate + Oxaloacetate <=> H2O + Phosphoenolpyruvate + CO2 (R00345, EC 4.1.1.31). Catalysed by phosphoenolpyruvate carboxylase: ppc (K0I63_01065).
4) Oxaloacetate => (S)-Malate. (S)-Malate + NAD+ <=> Oxaloacetate + NADH + H+ (R00342, EC 1.1.1.37). Catalysed by malate dehydrogenase: mdh (K0I63_04475).
5) (S)-Malate <=> Fumarate. (S)-Malate <=> Fumarate + H2O (R01082, EC 4.2.1.2). Catalysed by fumarate hydratase, class I: K0I63_09840; fumarate hydratase, class II: K0I63_00330.
6) Fumarate <=> Succinate. Quinone + Succinate <=> Hydroquinone + Fumarate (R02164, EC 1.3.5.1). Catalysed by succinate dehydrogenase flavoprotein subunit: K0I63_01710; succinate dehydrogenase flavoprotein subunit: sdhA (K0I63_08465); succinate dehydrogenase iron-sulfur subunit: K0I63_08470; succinate dehydrogenase cytochrome b subunit: sdhC (K0I63_08455); succinate dehydrogenase membrane anchor subunit: sdhD (K0I63_08460); succinate dehydrogenase iron-sulfur subunit: K0I63_01715; succinate dehydrogenase subunit C: K0I63_01700, K0I63_01705.
7) Succinate => Succinyl-CoA. ATP + Succinate + CoA <=> ADP + Orthophosphate + Succinyl-CoA (R00405, EC 6.2.1.5). Catalysed by succinyl-CoA synthetase alpha subunit: sucD (K0I63_08490); succinyl-CoA synthetase beta subunit: sucC (K0I63_08485).
8) Succinyl-CoA => 2-Oxoglutarate. Reaction R01197. No gene is listed for this step.
9) 2-Oxoglutarate => Isocitrate. Isocitrate + NADP+ <=> 2-Oxoglutarate + CO2 + NADPH + H+ (R00267, EC 1.1.1.42). Catalysed by isocitrate dehydrogenase: K0I63_08010.
10) Isocitrate => cis-Aconitate. Isocitrate <=> cis-Aconitate + H2O (R01900, EC 4.2.1.3). Catalysed by aconitate hydratase 2 / 2-methylisocitrate dehydratase: acnB (K0I63_17680).
11) cis-Aconitate => Citrate. Citrate <=> cis-Aconitate + H2O (R01325, EC 4.2.1.3). Catalysed by aconitate hydratase 2 / 2-methylisocitrate dehydratase: acnB.
12) Citrate => (3S)-Citryl-CoA. Reaction R01322. No gene is listed for this step.
13) (3S)-Citryl-CoA => Oxaloacetate + Acetyl-CoA. Reaction R00354. No gene is listed for this step.

## Further reactions
- Acetyl-CoA => Malonyl-CoA. ATP + Acetyl-CoA + HCO3- <=> ADP + Orthophosphate + Malonyl-CoA (R00742, EC 6.4.1.2). Catalysed by acetyl-CoA carboxylase, biotin carboxylase subunit: accC (K0I63_17375); acetyl-CoA carboxylase biotin carboxyl carrier protein: accB (K0I63_17370).
- Acetoacetyl-CoA => Acetyl-CoA. 2 Acetyl-CoA <=> CoA + Acetoacetyl-CoA (R00238, EC 2.3.1.9). Catalysed by acetyl-CoA C-acetyltransferase: K0I63_08535.
- Formate + Tetrahydrofolate => 10-Formyltetrahydrofolate. Tetrahydrofolate + Formate + ATP <=> ADP + Orthophosphate + 10-Formyltetrahydrofolate (R00943, EC 6.3.4.3). Catalysed by formate--tetrahydrofolate ligase: K0I63_02255.
- 10-Formyltetrahydrofolate => 5,10-Methenyltetrahydrofolate. 5,10-Methenyltetrahydrofolate + H2O <=> 10-Formyltetrahydrofolate + H+ (R01655, EC 3.5.4.9). Catalysed by methylenetetrahydrofolate dehydrogenase (NADP+) / methenyltetrahydrofolate cyclohydrolase: folD (K0I63_13015).
- 5,10-Methenyltetrahydrofolate => 5,10-Methylenetetrahydrofolate. 5,10-Methylenetetrahydrofolate + NADP+ <=> 5,10-Methenyltetrahydrofolate + NADPH (R01220, EC 1.5.1.5). Catalysed by methylenetetrahydrofolate dehydrogenase (NADP+) / methenyltetrahydrofolate cyclohydrolase: folD.
- 5,10-Methylenetetrahydrofolate => 5-Methyltetrahydrofolate. 5-Methyltetrahydrofolate + NAD+ <=> 5,10-Methylenetetrahydrofolate + NADH + H+ (R07168, EC 1.5.1.54). Catalysed by methylenetetrahydrofolate reductase (NADH): metF (K0I63_02645).
- Fumarate <=> Succinate. Succinate + 2 Ferricytochrome c <=> Fumarate + 2 Ferrocytochrome c (R13137, EC 1.3.2.4). Catalysed by fumarate reductase (cytochrome): K0I63_16090.
- Acetate => Acetyl-CoA. ATP + Acetate + CoA <=> AMP + Diphosphate + Acetyl-CoA (R00235, EC 6.2.1.1). Catalysed by acetyl-CoA synthetase: acs (K0I63_07875).

## Modules complete in this genome
- Phosphate acetyltransferase-acetate kinase pathway, acetyl-CoA => acetate (M00579)
